Dopamine biosynthesis in Nothoprocta ornata

Class: Catecholamine biosynthesis. Proteins placed by automatic annotation (unreviewed entries).

Other members. Genes: Th (NOTORN_R06523, A0A7K7ANP8)
